AGORA2 Collinsella aerofaciens ERR1022416: Vitamin B2 metabolism
Organism: Collinsella aerofaciens ERR1022416
3 reactions and 2 genes.

1. GTP diphosphokinase, EC 2.7.6.5
   ATP + GTP => AMP + Guanosine 3-diphosphate 5-triphosphate + H+  (cytosol)
   Genes: ERR1022416.contigs.RAST.CDS.1610
   MetaNetX MNXR69192

2. Riboflavin Kinase, EC 2.7.1.26
   ATP + Riboflavin => ADP + FMN + H+  (cytosol)
   Genes: ERR1022416.contigs.RAST.CDS.601 and ERR1022416.contigs.RAST.CDS.601
   KEGG R00549; MetaNetX MNXR103429

3. FMN Adenylyltransferase, EC 2.7.7.2
   ATP + FMN + H+ => FAD + Diphosphate  (cytosol)
   Genes: ERR1022416.contigs.RAST.CDS.601 and ERR1022416.contigs.RAST.CDS.601
   Rhea 17240; KEGG R00161; MetaNetX MNXR95501